S-adenosylmethioninamine biosynthesis in Bernardetia litoralis DSM 6794

Class: Amine and polyamine biosynthesis. Proteins placed by automatic annotation (unreviewed entries).

Sub-pathway: S-adenosylmethioninamine from S-adenosyl-L-methionine
Step 1 of 1: adenosylmethionine decarboxylase (EC 4.1.1.50). Genes: speH (Fleli_1228, I4AI80)
  S-adenosyl-L-methionine + H(+) = S-adenosyl 3-(methylsulfanyl)propylamine + CO2 [RHEA:15981]
